A KEGG organism pathway
Organism: Candidatus Electrothrix aestuarii (Prokaryotes > Bacteria > Thermodesulfobacteriota > Electrothrix)
Genes are placed on KEGG's reference pathway by orthology. The organism may not use every step.
Only part of this genome's gene assignments is listed here.

Reactions
* 3-Hydroxyanthranilate => Cinnavalininate. 2 3-Hydroxyanthranilate + 4 Oxygen <=> Cinnavalininate + 2 Superoxide + 2 Hydrogen peroxide + 2 H+ (R02670, EC 1.11.1.21). Catalysed by catalase-peroxidase: katG (Q3M24_08165).

The pathway described above: Tryptophan metabolism - Candidatus Electrothrix aestuarii
KEGG pathway eaj00380
Class: Metabolism > Amino acid metabolism
